One subsystem of KBase model GCF_000967425.1, a genome-scale metabolic model of Pseudorhizobium banfieldiae: 8 reactions and 6 genes.
The model file names no subsystems; reactions are grouped by the subsystem or pathway that their identifiers have in BiGG, VMH, KEGG or MetaCyc, so a group may be only a fragment of its pathway.

reaction | equation | compartment | EC | gene rule | PMID
ATP:4-amino-5-hydroxymethyl-2-methylpyrimidine 5-phosphotransferase | ATP + Toxopyrimidine ⇌ ADP + H+ + 4-Amino-5-phosphomethyl-2-methylpyrimidine | cytosol | 2.7.1.49 | NT26_RS17970 | -
ATP:4-amino-2-methyl-5-phosphomethylpyrimidine phosphotransferase | ATP + H+ + 4-Amino-5-phosphomethyl-2-methylpyrimidine ⇌ ADP + 4-Amino-2-methyl-5-diphosphomethylpyrimidine | cytosol | 2.7.4.7 | NT26_RS17970 | -
2-methyl-4-amino-5-hydroxymethylpyrimidine-diphosphate:4-methyl-5-(2-phosphoethyl)-thiazole 2-methyl-4-aminopyridine-5-methenyltransferase | 4-Methyl-5--2-phosphoethyl-thiazole + 4-Amino-2-methyl-5-diphosphomethylpyrimidine ⇌ PPi + Thiamine phosphate | cytosol | 2.5.1.3 | NT26_RS17965 | -
ATP:thiamin-phosphate phosphotransferase | ATP + H+ + Thiamine phosphate → ADP + TPP | cytosol | 2.7.4.16 | - | -
ATP:thiamine diphosphotransferase | ATP + Thiamin ⇌ AMP + TPP + H+ | cytosol | 2.7.6.2 | NT26_RS17095 | -
glycine oxidase | Glycine → 3 H+ + Iminoglycine | cytosol | 1.4.3.19 | NT26_RS11885 | -
1-Deoxy-D-xylulose-5-phosphate pyruvate-lyase (carboxylating) | Pyruvate + H+ + Glyceraldehyde3-phosphate → CO2 + 1-deoxy-D-xylulose5-phosphate | cytosol | 2.2.1.7 | NT26_RS02340 | -
ATP:4-methyl-5-(2-hydroxyethyl)-thiazole 2-phosphotransferase | ATP + 4-Methyl-5--2-hydroxyethyl-thiazole ⇌ ADP + H+ + 4-Methyl-5--2-phosphoethyl-thiazole | cytosol | 2.7.1.50 | NT26_RS17960 | -

Genes: NT26_RS17965, NT26_RS17970, NT26_RS11885, NT26_RS17095, NT26_RS02340, NT26_RS17960

Subsystem: Thiamine metabolism